CTP biosynthesis via de novo pathway in Idiomarina ramblicola

Class: Pyrimidine metabolism. Proteins placed by automatic annotation (unreviewed entries).

Sub-pathway: UDP from UMP (UMPK route)
Step 1 of 1: UMP kinase (EC 2.7.4.22). Genes: pyrH (CWI78_07730, A0A432YZB8)
  UMP + ATP = UDP + ADP [RHEA:24400]

Sub-pathway: CTP from UDP
Step 2 of 2: CTP synthase (glutamine hydrolyzing) (EC 6.3.4.2). Genes: pyrG (CWI78_07435, A0A432YYP4)
  UTP + L-glutamine + ATP + H2O = CTP + L-glutamate + ADP + phosphate + 2 H(+) [RHEA:26426]
  L-glutamine + H2O = L-glutamate + NH4(+) [RHEA:15889]
  UTP + NH4(+) + ATP = CTP + ADP + phosphate + 2 H(+) [RHEA:16597]
